Organism: Pelecanus crispus. Proteins placed by automatic annotation (unreviewed entries).

Sub-pathway: (R)-mevalonate from acetyl-CoA
Step 2 of 3: hydroxymethylglutaryl-CoA synthase (EC 2.3.3.10). Genes: N334_02752 (A0A091STY6)
  acetoacetyl-CoA + acetyl-CoA + H2O = (3S)-3-hydroxy-3-methylglutaryl-CoA + CoA + H(+) [RHEA:10188]
Step 3 of 3: hydroxymethylglutaryl-CoA reductase (NADPH) (EC 1.1.1.34). Genes: N334_07186 (A0A091SRS2)
  (R)-mevalonate + 2 NADP(+) + CoA = (3S)-3-hydroxy-3-methylglutaryl-CoA + 2 NADPH + 2 H(+) [RHEA:15989]

Pathway: (R)-mevalonate biosynthesis (metabolic intermediate biosynthesis) in Pelecanus crispus.
